Pentose and glucuronate interconversions in Cryptococcus neoformans
Subsystem of Cryptococcus neoformans var. grubii H99 (sysyboom/iCNG99), a genome-scale metabolic model of Cryptococcus neoformans. It holds 24 reactions and 31 genes.

- NADP+ + H2O + 2,5-Dioxopentanoate => NADPH + 2 H+ + 2-Oxoglutarate in the cytoplasm. 2,5-dioxopentanoate:NADP+ 5-oxidoreductase (EC 1.2.1.3, 1.2.1.26), encoded by CNAG_06010 or CNAG_06018 or CNAG_01078 or CNAG_05113 or CNAG_06628. homology;annotation
- NADP+ + H2O + 2,5-Dioxopentanoate => NADPH + 2 H+ + 2-Oxoglutarate in the mitochondria. 2,5-dioxopentanoate:NADP+ 5-oxidoreductase (EC 1.2.1.3, 1.2.1.26), encoded by CNAG_06010 or CNAG_06018 or CNAG_01078 or CNAG_05113 or CNAG_06628. homology;annotation
- 2-Dehydro-3-deoxy-L-galactonate <=> Pyruvate + L-Glyceraldehyde in the nucleus. 2-dehydro-3-deoxy-L-galactonate L-glyceraldehyde-lyase (pyruvate-forming) (EC 4.1.2.54), encoded by CNAG_03280 or CNAG_02781 or CNAG_04346.
- NAD+ + D-Arabitol <=> NADH + H+ + D-Ribulose in the mitochondria. D-arabinitol:NAD+ 2-oxidoreductase (D-ribulose-forming) (EC 1.1.1.250), encoded by CNAG_02925. homology;annotation
- NADPH + H+ + D-Glucuronate => NADP+ + L-Gulonate in the cytoplasm. L-gulonate:NADP+ 6-oxidoreductase (EC 1.1.1.2, 1.1.1.19), encoded by CNAG_02903 or CNAG_01896 or CNAG_01955 or CNAG_02478 or CNAG_03983 or CNAG_01257. homology;annotation
- NADPH + H+ + D-Glucuronate => NADP+ + L-Gulonate in the peroxisome. L-gulonate:NADP+ 6-oxidoreductase (EC 1.1.1.2, 1.1.1.19), encoded by CNAG_02903 or CNAG_01896 or CNAG_01955 or CNAG_02478 or CNAG_03983 or CNAG_01257. homology;annotation
- UTP + D-Glucose 1-phosphate <=> UDP-glucose + Diphosphate in the cytoplasm. UTP:alpha-D-glucose-1-phosphate uridylyltransferase (EC 2.7.7.9, 2.7.7.64), encoded by CNAG_02748. homology;annotation
- UDP-glucose + 2 NAD+ + H2O => UDP-glucuronate + 2 NADH + 3 H+ in the cytoplasm. UDP-glucose:NAD+ 6-oxidoreductase (EC 1.1.1.22), encoded by CNAG_04969. homology;annotation
- NAD+ + L-Arabitol <=> NADH + L-Xylulose + H+ in the cytoplasm. L-arabinitol:NAD+ 4-oxidoreductase (L-xylulose-forming) (EC 1.1.1.12), encoded by CNAG_01949 or CNAG_05658. homology;annotation
- NADH + H+ + D-Xylose => Xylitol + NAD+ in the cytoplasm. xylitol:NAD+ oxidoreductase (EC 1.1.1.307, 1.1.1.430), encoded by CNAG_01896 or CNAG_03983.
- Xylitol + NAD+ <=> NADH + H+ + D-Xylulose in the cytoplasm. xylitol:NAD+ 2-oxidoreductase (D-xylulose-forming) (EC 1.1.1.9, 1.1.1.14), encoded by CNAG_06977 or CNAG_05658 or CNAG_04677 or CNAG_07589 or CNAG_00115 or CNAG_01949 or CNAG_00269. homology;annotation
- NADPH + H+ + D-Xylose => Xylitol + NADP+ in the cytoplasm. xylitol:NADP+ oxidoreductase (EC 1.1.1.21, 1.1.1.307, 1.1.1.431), encoded by CNAG_01896 or CNAG_02478 or CNAG_05024 or CNAG_03983 or CNAG_01257.
- NADP+ + L-Arabitol <=> NADPH + L-Arabinose + H+ in the cytoplasm. L-Arabitol:NADP+ 1-oxidoreductase (EC 1.1.1.21, 1.1.1.-), encoded by CNAG_01896 or CNAG_02478 or CNAG_05024 or CNAG_03983 or CNAG_01257.
- NAD+ + L-Arabitol <=> NADH + L-Arabinose + H+ in the cytoplasm. L-Arabitol:NAD+ 1-oxidoreductase (EC 1.1.1.21, 1.1.1.-), encoded by CNAG_01257 or CNAG_02478 or CNAG_01896 or CNAG_03983.
- NADP+ + D-Arabitol => NADPH + H+ + D-Xylulose in the cytoplasm. D-arabinitol:NADP+ oxidoreductase (EC 1.1.1.287), encoded by CNAG_01558. homology;annotation
- NADP+ + D-Arabitol => NADPH + H+ + D-Ribulose in the cytoplasm. D-arabinitol:NADP+ oxidoreductase (EC 1.1.1.287), encoded by CNAG_01558. homology;annotation
- D-Ribulose + ATP => H+ + D-Ribulose 5-phosphate + ADP in the cytoplasm. ATP:D-ribulose 5-phosphotransferase (EC 2.7.1.16, 2.7.1.47), encoded by CNAG_04631. homology;annotation
- D-Ribulose 5-phosphate <=> D-Xylulose 5-phosphate in the cytoplasm. D-Ribulose-5-phosphate 3-epimerase (EC 5.1.3.1), encoded by CNAG_00684. homology;annotation
- NADPH + H+ + D-Galacturonate => NADP+ + L-Galactonate in the cytoplasm. L-galactonate:NADP+ oxidoreductase (EC 1.1.1.365, 1.1.1.-), encoded by CNAG_01540 or CNAG_01257 or CNAG_01896. homology;annotation
- L-Galactonate => H2O + 2-Dehydro-3-deoxy-L-galactonate in the cytoplasm. L-galactonate hydro-lyase (2-dehydro-3-deoxy-L-galactonate-forming) (EC 4.2.1.146), encoded by CNAG_03599.
- 2-Dehydro-3-deoxy-L-galactonate <=> Pyruvate + L-Glyceraldehyde in the cytoplasm. 2-dehydro-3-deoxy-L-galactonate L-glyceraldehyde-lyase (pyruvate-forming) (EC 4.1.2.54), encoded by CNAG_03280 or CNAG_02781 or CNAG_04346.
- NADPH + L-Glyceraldehyde + H+ => NADP+ + Glycerol in the cytoplasm. glycerol:NADP+ oxidoreductase (D/L-glyceraldehyde-forming) (EC 1.1.1.372), encoded by CNAG_03983. homology;annotation
- NADH + H+ + D-Galacturonate => NAD+ + L-Galactonate in the cytoplasm. L-galactonate:NAD+ oxidoreductase (EC 1.1.1.-), encoded by CNAG_01540. homology;annotation
- NAD+ + 2-Dehydro-3-deoxy-D-gluconate <=> NADH + H+ + (4S)-4,6-Dihydroxy-2,5-dioxohexanoate in the cytoplasm. 2-Dehydro-3-deoxy-D-gluconate:NAD+ 5-oxidoreductase (EC 1.1.1.125, 1.1.1.127), encoded by CNAG_00126. homology;annotation